One subsystem of AGORA2 Timonella senegalensis JC301, a genome-scale metabolic model of Timonella senegalensis JC301, version 2.01: 4 reactions and 2 genes.

1. Aminobutyraldehyde Dehydrogenase, EC 1.2.1.-, 1.2.1.19, 1.2.1.3
   4-Aminobutanal + H2O + NAD+ → 4-Aminobutanoate + 2 H+ + NADH  (cytosol)
   Genes: HGSM_RS11685

2. 4-Aminobutyraldehyde:nad[c]+ oxidoreductase, EC 1.2.1.3
   4-Aminobutanal + H2O + NADP+ ⇌ 4-Aminobutanoate + 2 H+ + NADPH  (cytosol)
   Genes: HGSM_RS11685

3. Aspartate 1-Decarboxylase, EC 4.1.1.11, 4.1.1.15
   L-aspartate + H+ → beta-alanine + CO2  (cytosol)
   Genes: HGSM_RS11275

4. Beta-Aminopropion Aldehyde:NAD+ Oxidoreductase
   beta-Aminopropion aldehyde + H2O + NAD+ → beta-alanine + 2 H+ + NADH  (cytosol)
   Genes: HGSM_RS11685

Subsystem: Beta-alanine metabolism